# Aminoacyl-tRNA biosynthesis - Nocardioides piscis
KEGG pathway npi00970
Organism: Nocardioides piscis (Prokaryotes > Bacteria > Actinomycetota > Nocardioides)
Derived from the reference map by orthology, which does not show that the pathway is active here.
Class: Genetic Information Processing > Translation

Reactions
- L-Alanine => L-Alanyl-tRNA. ATP + L-Alanine + tRNA(Ala) <=> AMP + Diphosphate + L-Alanyl-tRNA (R03038, EC 6.1.1.7). Catalysed by alanyl-tRNA synthetase: alaS (G7071_16240).
- L-Arginine => L-Arginyl-tRNA(Arg). ATP + L-Arginine + tRNA(Arg) <=> AMP + Diphosphate + L-Arginyl-tRNA(Arg) (R03646, EC 6.1.1.19). Catalysed by arginyl-tRNA synthetase: G7071_11055.
- L-Asparaginyl-tRNA(Asn) => L-Aspartyl-tRNA(Asn). L-Asparaginyl-tRNA(Asn) + L-Glutamate + Orthophosphate + ADP <=> L-Aspartyl-tRNA(Asn) + L-Glutamine + ATP + H2O (R04212, EC 6.3.5.6). Catalysed by aspartyl-tRNA(Asn)/glutamyl-tRNA(Gln) amidotransferase subunit A: gatA (G7071_18085); aspartyl-tRNA(Asn)/glutamyl-tRNA(Gln) amidotransferase subunit B: gatB (G7071_18080); aspartyl-tRNA(Asn)/glutamyl-tRNA(Gln) amidotransferase subunit C: gatC (G7071_18090).
- L-Cysteine => L-Cysteinyl-tRNA(Cys). ATP + L-Cysteine + tRNA(Cys) <=> AMP + Diphosphate + L-Cysteinyl-tRNA(Cys) (R03650, EC 6.1.1.16). Catalysed by cysteinyl-tRNA synthetase: G7071_07580.
- Glutaminyl-tRNA => L-Glutamyl-tRNA(Gln). Glutaminyl-tRNA + L-Glutamate + Orthophosphate + ADP <=> L-Glutamyl-tRNA(Gln) + L-Glutamine + ATP + H2O (R03905, EC 6.3.5.7). Catalysed by aspartyl-tRNA(Asn)/glutamyl-tRNA(Gln) amidotransferase subunit A: gatA; aspartyl-tRNA(Asn)/glutamyl-tRNA(Gln) amidotransferase subunit B: gatB; aspartyl-tRNA(Asn)/glutamyl-tRNA(Gln) amidotransferase subunit C: gatC.
- Glycine => Glycyl-tRNA(Gly). ATP + Glycine + tRNA(Gly) <=> AMP + Diphosphate + Glycyl-tRNA(Gly) (R03654, EC 6.1.1.14). Catalysed by glycyl-tRNA synthetase: G7071_11840.
- L-Histidine => L-Histidyl-tRNA(His). ATP + L-Histidine + tRNA(His) <=> AMP + Diphosphate + L-Histidyl-tRNA(His) (R03655, EC 6.1.1.21). Catalysed by histidyl-tRNA synthetase: G7071_16305.
- L-Isoleucine => L-Isoleucyl-tRNA(Ile). ATP + L-Isoleucine + tRNA(Ile) <=> AMP + Diphosphate + L-Isoleucyl-tRNA(Ile) (R03656, EC 6.1.1.5). Catalysed by isoleucyl-tRNA synthetase: G7071_00565.
- L-Leucine => L-Leucyl-tRNA. ATP + L-Leucine + tRNA(Leu) <=> AMP + Diphosphate + L-Leucyl-tRNA (R03657, EC 6.1.1.4). Catalysed by leucyl-tRNA synthetase: G7071_11550.
- L-Lysine => L-Lysyl-tRNA. ATP + L-Lysine + tRNA(Lys) <=> AMP + Diphosphate + L-Lysyl-tRNA (R03658, EC 6.1.1.6). Catalysed by lysyl-tRNA synthetase, class I: G7071_06675.
- L-Methionine => L-Methionyl-tRNA. ATP + L-Methionine + tRNA(Met) <=> AMP + Diphosphate + L-Methionyl-tRNA (R03659, EC 6.1.1.10). Catalysed by methionyl-tRNA synthetase: G7071_18410.
- L-Methionyl-tRNA + 10-Formyltetrahydrofolate <=> Tetrahydrofolate + N-Formylmethionyl-tRNA (R03940, EC 2.1.2.9). Catalysed by methionyl-tRNA formyltransferase: G7071_14105.
- L-Phenylalanine => L-Phenylalanyl-tRNA(Phe). ATP + L-Phenylalanine + tRNA(Phe) <=> AMP + Diphosphate + L-Phenylalanyl-tRNA(Phe) (R03660, EC 6.1.1.20). Catalysed by phenylalanyl-tRNA synthetase alpha chain: pheS (G7071_14250).
- L-Serine => L-Seryl-tRNA(Ser). ATP + L-Serine + tRNA(Ser) <=> AMP + Diphosphate + L-Seryl-tRNA(Ser) (R03662, EC 6.1.1.11). Catalysed by seryl-tRNA synthetase: serS (G7071_04645).
- L-Threonine => L-Threonyl-tRNA(Thr). ATP + L-Threonine + tRNA(Thr) <=> AMP + Diphosphate + L-Threonyl-tRNA(Thr) (R03663, EC 6.1.1.3). Catalysed by threonyl-tRNA synthetase: G7071_16425.
- L-Valine => L-Valyl-tRNA(Val). ATP + L-Valine + tRNA(Val) <=> AMP + Diphosphate + L-Valyl-tRNA(Val) (R03665, EC 6.1.1.9). Catalysed by valyl-tRNA synthetase: valS (G7071_18330).
- L-Glutamate => L-Glutamyl-tRNA(Glu). tRNA(Glu) + L-Glutamate + ATP <=> L-Glutamyl-tRNA(Glu) + Diphosphate + AMP (R05578, EC 6.1.1.17). Catalysed by glutamyl-tRNA synthetase: G7071_17830.
- L-Serine => L-Seryl-tRNA(Sec). ATP + L-Serine + tRNA(Sec) <=> AMP + Diphosphate + L-Seryl-tRNA(Sec) (R08218, EC 6.1.1.11). Catalysed by seryl-tRNA synthetase: serS.

Other genes on the map
- G7071_01995: tRNA-Ala [K14218]
- G7071_11505: tRNA-Ala [K14218]
- G7071_05175: tRNA-Ala [K14218]
- G7071_18535: tRNA-Arg [K14219]
- G7071_03950: tRNA-Arg [K14219]
- G7071_11050: tRNA-Arg [K14219]
- G7071_02095: tRNA-Arg [K14219]
- G7071_11890: tRNA-Asn [K14220]
- G7071_06845: tRNA-Asp [K14221]
- G7071_13365: tRNA-Cys [K14222]
- G7071_17820: tRNA-Gln [K14223]
- G7071_01415: tRNA-Gln [K14223]
- G7071_06840: tRNA-Glu [K14224]
- G7071_17815: tRNA-Glu [K14224]
- G7071_18375: tRNA-Gly [K14225]
- G7071_13370: tRNA-Gly [K14225]
- G7071_06275: tRNA-Gly [K14225]
- G7071_15095: tRNA-Gly [K14225]
- G7071_18565: tRNA-His [K14226]
- G7071_05180: tRNA-Ile [K14227]
- G7071_15015: tRNA-Leu [K14228]
- G7071_05070: tRNA-Leu [K14228]
- G7071_18635: tRNA-Leu [K14228]
- G7071_01150: tRNA-Leu [K14228]
- G7071_13445: tRNA-Leu [K14228]
- G7071_06880: tRNA-Lys [K14229]
- G7071_18580: tRNA-Lys [K14229]
- G7071_02350: tRNA-Met [K14230]
- G7071_09635: tRNA-Met [K14230]
- G7071_11915: tRNA-Ile [K14230]
- G7071_06835: tRNA-Phe [K14231]
- G7071_14540: tRNA-Pro [K14232]
- G7071_03715: tRNA-Pro [K14232]
- G7071_18370: tRNA-Pro [K14232]
- G7071_03905: tRNA-Ser [K14233]
- G7071_03760: tRNA-Ser [K14233]
- G7071_04550: tRNA-Ser [K14233]
- G7071_03890: tRNA-Ser [K14233]
- G7071_02355: tRNA-Thr [K14234]
- G7071_03300: tRNA-Thr [K14234]
- G7071_07635: tRNA-Thr [K14234]
- G7071_02310: tRNA-Trp [K14235]
- G7071_02445: tRNA-Tyr [K14236]
- G7071_16555: tRNA-Val [K14237]
- G7071_13360: tRNA-Val [K14237]
- G7071_12090: tRNA-Val [K14237]
- G7071_04965: tRNA-Sec [K14238]
